A KEGG organism pathway
Organism: Eptesicus fuscus (big brown bat) (Eukaryotes > Animals > Mammals > Chiroptera)
Genes are placed on KEGG's reference pathway by orthology. The organism may not use every step.

## Interactions and regulation (reference wiring, genes placed by orthology)
  RORA/RORB/RORC is linked to NFIL3, BMAL1 and CRY1/CRY2 (relation type not given).
  CREB1 is linked to PER1/PER2/PER3 (relation type not given).
  NR1D1/NR1D2 is linked to NFIL3, BMAL1 and CRY1/CRY2 (relation type not given).
  NFIL3 is linked to RORA/RORB/RORC, NR1D1/NR1D2 and PER1/PER2/PER3 (relation type not given).
  BHLHE40/BHLHE41 is linked to BMAL1 (relation type not given).
  DBP is linked to RORA/RORB/RORC, NR1D1/NR1D2 and PER1/PER2/PER3 (relation type not given).
  The complex of CRY1/CRY2 + PER2 + CSNK1D/CSNK1E is linked to the complex of BMAL1 + CLOCK (relation type not given).
  The complex of BMAL1 + CLOCK is linked to CRY1/CRY2, PER1/PER2/PER3, BHLHE40/BHLHE41, DBP and NR1D1/NR1D2 (relation type not given).
  CSNK1D/CSNK1E is linked to PER1/PER2/PER3 (relation type not given).
  The complex of RBX1 group (RBX1, CUL1, 129149958 [SKP1], 129152067 [SKP1]) + BTRC/FBXW11 is linked to PER1/PER2/PER3 (relation type not given).
  The complex of RBX1 group + FBXL21P is linked to CRY1/CRY2 (relation type not given).
  FBXL21P is linked to FBXL3 (relation type not given).
  The complex of RBX1 group + FBXL3 is linked to CRY1/CRY2 (relation type not given).
  PRKAA2 group (PRKAA2, PRKAA1, PRKAB1, PRKAB2, PRKAG1, PRKAG3, PRKAG2, 103292057 [PRKAG]) is linked to CRY1/CRY2 (relation type not given).

## Genes
  CLOCK (103285047): circadian locomoter output cycles protein kaput [K02223; EC 2.3.1.48]
  CRY1 (103288928): cryptochrome [K02295]
  CRY2 (103290853): cryptochrome [K02295]
  BMAL1 (103294611): aryl hydrocarbon receptor nuclear translocator-like protein 1 [K02296]
  PER2 (103283235): period circadian protein 2 [K02633]
  129149958: S-phase kinase-associated protein 1 [K03094]
  129152067: S-phase kinase-associated protein 1-like [K03094]
  CUL1 (103297252): cullin-1 isoform X1 [K03347]
  BTRC (103288492): F-box/WD repeat-containing protein 1A isoform X1 [K03362]
  FBXW11 (103291555): F-box/WD repeat-containing protein 11 isoform X2 [K03362]
  NR1D1 (103288963): nuclear receptor subfamily 1 group D member 1 [K03728]
  BHLHE40 (103298280): class B basic helix-loop-helix protein 2 [K03729]
  BHLHE41 (103285472): class B basic helix-loop-helix protein 3 [K03730]
  RBX1 (103288833): E3 ubiquitin-protein ligase RBX1 [K03868; EC 2.3.2.32]
  CREB1 (103289363): cyclic AMP-responsive element-binding protein 1 isoform X1 [K05870]
  PRKAA2 (103284058): 5'-AMP-activated protein kinase catalytic subunit alpha-2 [K07198; EC 2.7.11.31]
  PRKAA1 (103298839): 5'-AMP-activated protein kinase catalytic subunit alpha-1 isoform X1 [K07198; EC 2.7.11.31]
  PRKAB1 (103287096): 5'-AMP-activated protein kinase subunit beta-1 [K07199]
  PRKAB2 (103298845): 5'-AMP-activated protein kinase subunit beta-2 isoform X1 [K07199]
  PRKAG1 (103285258): 5'-AMP-activated protein kinase subunit gamma-1 isoform X2 [K07200]
  PRKAG3 (103289309): 5'-AMP-activated protein kinase subunit gamma-3 isoform X1 [K07200]
  103292057: 5'-AMP-activated protein kinase, regulatory gamma subunit [K07200]
  PRKAG2 (103301776): 5'-AMP-activated protein kinase subunit gamma-2 [K07200]
  NR1D2 (103299913): nuclear receptor subfamily 1 group D member 2 [K08531]
  RORA (103283839): RAR-related orphan receptor alpha [K08532]
  RORB (103286524): RAR-related orphan receptor beta [K08533]
  RORC (103291261): RAR-related orphan receptor gamma [K08534]
  CSNK1D (103298217): casein kinase I isoform X1 [K08959; EC 2.7.11.1]
  CSNK1E (103288868): casein kinase I isoform X2 [K08960; EC 2.7.11.1]
  DBP (103297660): albumin D box-binding protein [K09056]
  NFIL3 (103300005): nuclear factor, interleukin 3 regulated [K09059]
  FBXL3 (103288350): F-box and leucine-rich repeat protein 3 [K10269]
  FBXL21P (103289979): F-box and leucine-rich repeat protein 21 [K10287]
  PER1 (103296879): period circadian protein 1 [K21944]
  PER3 (103295403): period circadian protein 3 [K21945]

Name of this pathway: Circadian rhythm - Eptesicus fuscus (big brown bat)
KEGG pathway efus04710
Class: Organismal Systems > Environmental adaptation
